Lipoprotein biosynthesis (diacylglyceryl transfer) in Chryseobacterium bernardetii

Class: Protein modification. Proteins placed by automatic annotation (unreviewed entries).

Member: phosphatidylglycerol--prolipoprotein diacylglyceryl transferase (EC 2.5.1.145). Genes: lgt (EG339_12825, A0A3G6TC39), lgt (EG339_14415, A0A3G6U8Z7)
  L-cysteinyl-[prolipoprotein] + a 1,2-diacyl-sn-glycero-3-phospho-(1'-sn-glycerol) = an S-1,2-diacyl-sn-glyceryl-L-cysteinyl-[prolipoprotein] + sn-glycerol 1-phosphate + H(+) [RHEA:56712]
